L-methionine biosynthesis via salvage pathway in Alginatibacterium sediminis

Class: Amino-acid biosynthesis. Proteins placed by automatic annotation (unreviewed entries).

Sub-pathway: S-methyl-5-thio-alpha-D-ribose 1-phosphate from S-methyl-5'-thioadenosine (hydrolase route)
Step 1 of 2: adenosylhomocysteine nucleosidase (EC 3.2.2.9); methylthioadenosine nucleosidase (EC 3.2.2.16). Genes: mtnN (DBZ36_15725, A0A420E9K9)
  S-methyl-5'-thioadenosine + H2O = 5-(methylsulfanyl)-D-ribose + adenine [RHEA:13617]
  5'-deoxyadenosine + H2O = 5-deoxy-D-ribose + adenine [RHEA:29859]
  S-adenosyl-L-homocysteine + H2O = S-(5-deoxy-D-ribos-5-yl)-L-homocysteine + adenine [RHEA:17805]
